Pyruvate fermentation to lactate in Angiostrongylus costaricensis

Class: Fermentation. Proteins placed by automatic annotation (unreviewed entries).

Sub-pathway: (S)-lactate from pyruvate
Step 1 of 1: L-lactate dehydrogenase (EC 1.1.1.27). Genes: ACOC_LOCUS6799 (A0A0R3PNV4), ACOC_LOCUS6801 (A0A0R3PNV6)
  (S)-lactate + NAD(+) = pyruvate + NADH + H(+) [RHEA:23444]
